Protoheme biosynthesis in Viridothelium virens

Class: Porphyrin-containing compound metabolism. Proteins placed by automatic annotation (unreviewed entries).

Sub-pathway: protoheme from protoporphyrin-IX
Step 1 of 1: protoporphyrin ferrochelatase (EC 4.98.1.1). Genes: EV356DRAFT_449750 (A0A6A6H3H5)
  heme b + 2 H(+) = protoporphyrin IX + Fe(2+) [RHEA:22584]
